NAD(+) biosynthesis in Aliidiomarina iranensis

Class: Cofactor biosynthesis. Proteins placed by automatic annotation (unreviewed entries).

Sub-pathway: deamido-NAD(+) from nicotinate D-ribonucleotide
Step 1 of 1: nicotinate-nucleotide adenylyltransferase (EC 2.7.7.18). Genes: nadD (CWE08_06355, A0A432VWW8)
  nicotinate beta-D-ribonucleotide + ATP + H(+) = deamido-NAD(+) + diphosphate [RHEA:22860]

Sub-pathway: NAD(+) from deamido-NAD(+) (L-Gln route)
Step 1 of 1: NAD(+) synthase (glutamine-hydrolyzing) (EC 6.3.5.1). Genes: nadE (CWE08_11595, A0A432VQI9)
  deamido-NAD(+) + L-glutamine + ATP + H2O = L-glutamate + AMP + diphosphate + NAD(+) + H(+) [RHEA:24384]

Sub-pathway: iminoaspartate from L-aspartate (oxidase route)
Step 1 of 1: L-aspartate oxidase (EC 1.4.3.16). Genes: CWE08_04915 (A0A432W0Z6)
  L-aspartate + O2 = iminosuccinate + H2O2 [RHEA:25876]

Sub-pathway: quinolinate from L-kynurenine
Step 2 of 3: kynureninase (EC 3.7.1.3). Genes: kynU (CWE08_07310, A0A432VWD7)
  L-kynurenine + H2O = anthranilate + L-alanine + H(+) [RHEA:16813]
  3-hydroxy-L-kynurenine + H2O = 3-hydroxyanthranilate + L-alanine + H(+) [RHEA:25143]

Sub-pathway: quinolinate from iminoaspartate
Step 1 of 1: quinolinate synthase (EC 2.5.1.72). Genes: nadA (CWE08_09625, A0A432VTC1)
  iminosuccinate + dihydroxyacetone phosphate = quinolinate + phosphate + 2 H2O + H(+) [RHEA:25888]

Not placed at a step:
Other members. Genes: CWE08_02535 (A0A432W305)
